A KEGG organism pathway
Organism: Acinetobacter portensis (Prokaryotes > Bacteria > other Gammaproteobacteria > Acinetobacter)
Derived from the reference map by orthology, which does not show that the pathway is active here.

Reaction sequence 1:
(1) Pyruvate + Thiamin diphosphate => 2-(alpha-Hydroxyethyl)thiamine diphosphate. Pyruvate + Thiamin diphosphate <=> 2-(alpha-Hydroxyethyl)thiamine diphosphate + CO2 (R00014, EC 1.2.4.1). Catalysed by pyruvate dehydrogenase E1 component: aceE (MZO21_00640).
(2) 2-(alpha-Hydroxyethyl)thiamine diphosphate + Enzyme N6-(lipoyl)lysine <=> [Dihydrolipoyllysine-residue acetyltransferase] S-acetyldihydrolipoyllysine + Thiamin diphosphate (R03270, EC 1.2.4.1). Catalysed by pyruvate dehydrogenase E1 component: aceE.
(3) [Dihydrolipoyllysine-residue acetyltransferase] S-acetyldihydrolipoyllysine <=> Acetyl-CoA + Enzyme N6-(dihydrolipoyl)lysine. Acetyl-CoA + Enzyme N6-(dihydrolipoyl)lysine <=> CoA + [Dihydrolipoyllysine-residue acetyltransferase] S-acetyldihydrolipoyllysine (R02569, EC 2.3.1.12). Catalysed by pyruvate dehydrogenase E2 component (dihydrolipoyllysine-residue acetyltransferase): MZO21_00645.
* Alternative to steps 1-3: Pyruvate => Acetyl-CoA. Pyruvate + CoA + NAD+ <=> Acetyl-CoA + CO2 + NADH + H+ (R00209, EC 1.2.1.104). Catalysed by pyruvate dehydrogenase E1 component: aceE; dihydrolipoyl dehydrogenase: MZO21_02235, lpdA (MZO21_09050); pyruvate dehydrogenase E2 component (dihydrolipoyllysine-residue acetyltransferase): MZO21_00645.
(4) Enzyme N6-(dihydrolipoyl)lysine <=> Enzyme N6-(lipoyl)lysine. Enzyme N6-(dihydrolipoyl)lysine + NAD+ <=> Enzyme N6-(lipoyl)lysine + NADH + H+ (R07618, EC 1.8.1.4). Catalysed by dihydrolipoyl dehydrogenase: MZO21_02235, lpdA.

Reaction sequence 2:
(1) Acetyl-CoA <=> Acetyl phosphate. Acetyl-CoA + Orthophosphate <=> CoA + Acetyl phosphate (R00230, EC 2.3.1.8). Catalysed by phosphate acetyltransferase: pta (MZO21_10630).
(2) Acetyl phosphate <=> Acetate. ATP + Acetate <=> ADP + Acetyl phosphate (R00315, EC 2.7.2.1). Catalysed by acetate kinase: MZO21_10625.

Reaction sequence 3:
(1) Phosphoenolpyruvate + CO2 => Oxaloacetate. Orthophosphate + Oxaloacetate <=> H2O + Phosphoenolpyruvate + CO2 (R00345, EC 4.1.1.31). Catalysed by phosphoenolpyruvate carboxylase: ppc (MZO21_12515).
(2) Oxaloacetate <=> (S)-Malate. (S)-Malate + NAD+ <=> Oxaloacetate + NADH + H+ (R00342, EC 1.1.1.37). Catalysed by malate dehydrogenase: MZO21_02160.

Further reactions:
* (S)-Malate <=> Pyruvate + CO2. (S)-Malate + NADP+ <=> Pyruvate + CO2 + NADPH + H+ (R00216, EC 1.1.1.40). Catalysed by malate dehydrogenase (oxaloacetate-decarboxylating)(NADP+): MZO21_04450.
* Pyruvate <=> Phosphoenolpyruvate. ATP + Pyruvate + H2O <=> AMP + Phosphoenolpyruvate + Orthophosphate (R00199, EC 2.7.9.2). Catalysed by pyruvate, water dikinase: ppsA (MZO21_05735).
* Acetate <=> Acetyl adenylate. ATP + Acetate <=> Diphosphate + Acetyl adenylate (R00316, EC 6.2.1.1). Catalysed by acetyl-CoA synthetase: acs (MZO21_00720).
* Acetyl adenylate <=> Acetyl-CoA. Acetyl adenylate + CoA <=> AMP + Acetyl-CoA (R00236, EC 6.2.1.1). Catalysed by acetyl-CoA synthetase: acs.
* Acetyl-CoA => Acetoacetyl-CoA. 2 Acetyl-CoA <=> CoA + Acetoacetyl-CoA (R00238, EC 2.3.1.9). Catalysed by acetyl-CoA C-acetyltransferase: MZO21_02850, MZO21_05930, MZO21_09860.
* Acetyl-CoA => (S)-Malate. (S)-Malate + CoA <=> Acetyl-CoA + H2O + Glyoxylate (R00472, EC 2.3.3.9). Catalysed by malate synthase: MZO21_07320.
* (S)-Malate <=> Pyruvate. (S)-Malate + NAD+ <=> Pyruvate + CO2 + NADH + H+ (R00214, EC 1.1.1.38). Catalysed by malate dehydrogenase (oxaloacetate-decarboxylating): MZO21_12020.
* Acetate <=> Acetyl-CoA. Succinyl-CoA + Acetate <=> Acetyl-CoA + Succinate (R10343, EC 2.8.3.18). Catalysed by succinyl-CoA:acetate CoA-transferase: MZO21_01005.
* Acetyl-CoA => Malonyl-CoA. ATP + Acetyl-CoA + HCO3- <=> ADP + Orthophosphate + Malonyl-CoA (R00742, EC 6.4.1.2). Catalysed by acetyl-CoA carboxylase, biotin carboxylase subunit: accC (MZO21_05855); acetyl-CoA carboxylase carboxyl transferase subunit alpha: MZO21_02620; acetyl-CoA carboxylase carboxyl transferase subunit beta: accD (MZO21_10080); acetyl-CoA carboxylase biotin carboxyl carrier protein: accB (MZO21_05860).
* Acetyl-CoA => alpha-Isopropylmalate. alpha-Isopropylmalate + CoA <=> Acetyl-CoA + 3-Methyl-2-oxobutanoic acid + H2O (R01213, EC 2.3.3.13). Catalysed by 2-isopropylmalate synthase: leuA (MZO21_10680).
* Pyruvate <=> (R)-Lactate. (R)-Lactate + Quinone <=> Pyruvate + Hydroquinone (R11591, EC 1.1.5.12). Catalysed by D-lactate dehydrogenase (quinone): dld (MZO21_04335).
* (R)-Lactate <=> Pyruvate. (R)-Lactate + NAD+ <=> Pyruvate + NADH + H+ (R00704, EC 1.1.1.28). Catalysed by D-lactate dehydrogenase (quinone): dld.
* Oxaloacetate <=> Phosphoenolpyruvate. GTP + Oxaloacetate <=> GDP + Phosphoenolpyruvate + CO2 (R00431, EC 4.1.1.32). Catalysed by phosphoenolpyruvate carboxykinase (GTP): MZO21_08785.
* Oxaloacetate <=> Phosphoenolpyruvate. ITP + Oxaloacetate <=> IDP + Phosphoenolpyruvate + CO2 (R00726, EC 4.1.1.32). Catalysed by phosphoenolpyruvate carboxykinase (GTP): MZO21_08785.
* (S)-Malate <=> Fumarate. (S)-Malate <=> Fumarate + H2O (R01082, EC 4.2.1.2). Catalysed by fumarate hydratase, class I: MZO21_10640; fumarate hydratase, class II: fumC (MZO21_06610).
* (S)-Malate <=> Oxaloacetate. (S)-Malate + FAD <=> Oxaloacetate + FADH2 (R01257, EC 1.1.5.4). Catalysed by malate dehydrogenase (quinone): mqo (MZO21_06650), mqo (MZO21_14610).
* (S)-Lactate => Pyruvate. (S)-Lactate + 2 Ferricytochrome c <=> Pyruvate + 2 Ferrocytochrome c + 2 H+ (R00196, EC 1.1.2.3). Catalysed by L-lactate dehydrogenase (cytochrome): lldD (MZO21_04330).
* Ethanol <=> Acetaldehyde. Ethanol + NADP+ <=> Acetaldehyde + NADPH + H+ (R00746, EC 1.1.1.2). Catalysed by alcohol dehydrogenase (NADP+): MZO21_06240.
* Acetaldehyde <=> Acetyl-CoA. Acetaldehyde + CoA + NAD+ <=> Acetyl-CoA + NADH + H+ (R00228, EC 1.2.1.10). Catalysed by acetaldehyde/propanal dehydrogenase: MZO21_10845.
* Acetaldehyde <=> Acetate. Acetaldehyde + NADP+ + H2O <=> Acetate + NADPH + H+ (R00711, EC 1.2.1.-). Catalysed by aldehyde dehydrogenase: MZO21_06220.
* Ethanol <=> Acetaldehyde. Ethanol + NAD+ <=> Acetaldehyde + NADH + H+ (R00754, EC 1.1.1.1). Catalysed by alcohol dehydrogenase: MZO21_09305; S-(hydroxymethyl)glutathione dehydrogenase / alcohol dehydrogenase: MZO21_06320, MZO21_07600; alcohol dehydrogenase: MZO21_06230.
* (R)-S-Lactoylglutathione => (R)-Lactate. (R)-S-Lactoylglutathione + H2O <=> Glutathione + (R)-Lactate (R01736, EC 3.1.2.6). Catalysed by hydroxyacylglutathione hydrolase: gloB (MZO21_07820), MZO21_10980.
* (R)-S-Lactoylglutathione <=> Methylglyoxal. (R)-S-Lactoylglutathione <=> Glutathione + Methylglyoxal (R02530, EC 4.4.1.5). Catalysed by lactoylglutathione lyase: gloA (MZO21_05210).

Other genes on the map:
* MZO21_05530: D-glycerate dehydrogenase [K00090; EC 1.1.1.79, 1.1.1.81, 1.1.1.215]

Compounds on the reference map, across all species:
Pyruvate; Acetyl-CoA; Acetate; Oxaloacetate; Succinate; Formate; Thiamin diphosphate; Phosphoenolpyruvate; Malonyl-CoA; Acetaldehyde; Fumarate; (S)-Malate; (S)-Lactate; Acetyl phosphate; (R)-Lactate; Acetoacetyl-CoA; (S)-Lactaldehyde; Ethanol; Methylglyoxal; (R)-Lactaldehyde; (R)-2-Hydroxybutane-1,2,4-tricarboxylate; (R)-2-Ethylmalate; alpha-Isopropylmalate; Acetylenedicarboxylate; (R)-S-Lactoylglutathione; 2-Hydroxyethylenedicarboxylate; 2-(alpha-Hydroxyethyl)thiamine diphosphate; Acetyl adenylate; 2-Propylmalate; Enzyme N6-(lipoyl)lysine; Enzyme N6-(dihydrolipoyl)lysine; [Dihydrolipoyllysine-residue acetyltransferase] S-acetyldihydrolipoyllysine

This pathway is Pyruvate metabolism - Acinetobacter portensis.
KEGG pathway apot00620
Class: Metabolism > Carbohydrate metabolism

Modules complete in this genome:
* Phosphate acetyltransferase-acetate kinase pathway, acetyl-CoA => acetate (M00579)
* CAM (Crassulacean acid metabolism), dark (M00168)
* Pyruvate oxidation, pyruvate => acetyl-CoA (M00307)

Related pathways:
* Glycolysis / Gluconeogenesis; Citrate cycle (TCA cycle); Fatty acid biosynthesis; Alanine, aspartate and glutamate metabolism; Glycine, serine and threonine metabolism; Valine, leucine and isoleucine biosynthesis; Lysine biosynthesis; Glyoxylate and dicarboxylate metabolism; Propanoate metabolism; Butanoate metabolism; Nicotinate and nicotinamide metabolism
